MapMan bin: Protein modification > phosphorylation > CAMK protein kinase superfamily > SNF1-related SnRK1 kinase complex > regulatory subunit beta
Species: Tarenaya hassleriana
Database: MapMan bin assignment (PLAZA 5.0)
Identifier: 18.4.5.1.2
Parent bin: Protein modification > phosphorylation > CAMK protein kinase superfamily > SNF1-related SnRK1 kinase complex

Genes assigned to this bin (4):
- THA.LOC104810958
- THA.LOC104814479
- THA.LOC104800588
- THA.LOC104812784
